Monobactam biosynthesis - Komagataeibacter diospyri MI2
KEGG pathway kdo00261
Organism: Komagataeibacter diospyri MI2
Projected from a reference pathway through KEGG orthologs, so not all of it need apply to this organism.
Only part of this genome's gene assignments is listed here.
Class: Metabolism > Biosynthesis of other secondary metabolites

[Reactions]
  Sulfate => Adenylyl sulfate. ATP + Sulfate <=> Diphosphate + Adenylyl sulfate (R00529, EC 2.7.7.4). Catalysed by sulfate adenylyltransferase subunit 2: cysD (ACE2AA_05235).
  (2S,4S)-4-Hydroxy-2,3,4,5-tetrahydrodipicolinate => 2,3,4,5-Tetrahydrodipicolinate. 2,3,4,5-Tetrahydrodipicolinate + NAD+ + H2O <=> (2S,4S)-4-Hydroxy-2,3,4,5-tetrahydrodipicolinate + NADH + H+ (R04198, EC 1.17.1.8). Catalysed by 4-hydroxy-tetrahydrodipicolinate reductase: dapB (ACE2AA_11825).
  (2S,4S)-4-Hydroxy-2,3,4,5-tetrahydrodipicolinate => 2,3,4,5-Tetrahydrodipicolinate. 2,3,4,5-Tetrahydrodipicolinate + NADP+ + H2O <=> (2S,4S)-4-Hydroxy-2,3,4,5-tetrahydrodipicolinate + NADPH + H+ (R04199, EC 1.17.1.8). Catalysed by 4-hydroxy-tetrahydrodipicolinate reductase: dapB.
